Vesicle trafficking > endocytic trafficking > Retromer-mediated protein recycling > Retromer complex
Allium sativum, MapMan bin assignment (PLAZA 5.0)

Identifier: 22.4.2.1
Parent bin: Vesicle trafficking > endocytic trafficking > Retromer-mediated protein recycling
Child terms with annotated genes: Vesicle trafficking > endocytic trafficking > Retromer-mediated protein recycling > Retromer complex > component VPS35 (10); Vesicle trafficking > endocytic trafficking > Retromer-mediated protein recycling > Retromer complex > component VPS29 (2); Vesicle trafficking > endocytic trafficking > Retromer-mediated protein recycling > Retromer complex > component VPS26 (1)

Vesicle trafficking > endocytic trafficking > Retromer-mediated protein recycling > Retromer complex > component VPS35 (10):
Asa2G02038, Asa0G01118, Asa7G00152, Asa5G01017, Asa2G00359, Asa1G01100, Asa0G05050, Asa0G05051, Asa2G02037, Asa1G01099

Vesicle trafficking > endocytic trafficking > Retromer-mediated protein recycling > Retromer complex > component VPS29 (2):
- Asa6G06764
- Asa6G03946

Vesicle trafficking > endocytic trafficking > Retromer-mediated protein recycling > Retromer complex > component VPS26 (1):
Asa5G00140
